Galactose metabolism - Streptococcus parasanguinis ATCC 15912
KEGG pathway scp00052
Organism: Streptococcus parasanguinis ATCC 15912 (Prokaryotes > Bacteria > Bacilli > Streptococcus)
Genes are placed on KEGG's reference pathway by orthology. The organism may not use every step.
Class: Metabolism > Carbohydrate metabolism

Galactose degradation, Leloir pathway, galactose => alpha-D-glucose-1P (module M00632, complete in this genome):
1) D-Galactose <=> alpha-D-Galactose (R10619, EC 5.1.3.3). Catalysed by aldose 1-epimerase: HMPREF0833_11523.
2) alpha-D-Galactose => alpha-D-Galactose 1-phosphate. ATP + alpha-D-Galactose <=> ADP + alpha-D-Galactose 1-phosphate (R01092, EC 2.7.1.6). Catalysed by galactokinase: galK (HMPREF0833_10742).
3) alpha-D-Galactose 1-phosphate + UDP-glucose <=> UDP-alpha-D-galactose + D-Glucose 1-phosphate. UDP-glucose + alpha-D-Galactose 1-phosphate <=> D-Glucose 1-phosphate + UDP-alpha-D-galactose (R00955, EC 2.7.7.12). Catalysed by UDPglucose--hexose-1-phosphate uridylyltransferase: galT (HMPREF0833_10740).
4) UDP-alpha-D-galactose <=> UDP-glucose. UDP-glucose <=> UDP-alpha-D-galactose (R00291, EC 5.1.3.2). Catalysed by UDP-glucose 4-epimerase: galE (HMPREF0833_10286), galE (HMPREF0833_10739).

Further reactions:
  D-Tagatose 6-phosphate <=> D-Tagatose 1,6-bisphosphate. D-Tagatose 6-phosphate + ATP <=> D-Tagatose 1,6-bisphosphate + ADP (R03236, EC 2.7.1.11, 2.7.1.144). Catalysed by 6-phosphofructokinase 1: pfkA (HMPREF0833_10249); tagatose 6-phosphate kinase: lacC (HMPREF0833_10692).
  D-Tagatose 1,6-bisphosphate <=> Glycerone phosphate + D-Glyceraldehyde 3-phosphate (R01069, EC 4.1.2.40). Catalysed by tagatose 1,6-diphosphate aldolase: lacD (HMPREF0833_10691).
  D-Tagatose 6-phosphate <=> D-Tagatose 1,6-bisphosphate. CTP + D-Tagatose 6-phosphate <=> CDP + D-Tagatose 1,6-bisphosphate (R03237, EC 2.7.1.11). Catalysed by 6-phosphofructokinase 1: pfkA.
  D-Tagatose 6-phosphate <=> D-Tagatose 1,6-bisphosphate. UTP + D-Tagatose 6-phosphate <=> UDP + D-Tagatose 1,6-bisphosphate (R03238, EC 2.7.1.11). Catalysed by 6-phosphofructokinase 1: pfkA.
  D-Tagatose 6-phosphate <=> D-Tagatose 1,6-bisphosphate. ITP + D-Tagatose 6-phosphate <=> IDP + D-Tagatose 1,6-bisphosphate (R03239, EC 2.7.1.11). Catalysed by 6-phosphofructokinase 1: pfkA.
  Lactose => alpha-D-Glucose + D-Galactose. Lactose + H2O <=> alpha-D-Glucose + D-Galactose (R01678, EC 3.2.1.23). Catalysed by beta-galactosidase: HMPREF0833_11360.
  alpha-D-Glucose <=> alpha-D-Glucose 6-phosphate. ATP + alpha-D-Glucose <=> ADP + alpha-D-Glucose 6-phosphate (R01786, EC 2.7.1.2). Catalysed by glucokinase: glk (HMPREF0833_10583).
  Lactose => Lactose 6'-phosphate. Protein N(pi)-phospho-L-histidine + Lactose <=> Protein histidine + Lactose 6'-phosphate (R04393, EC 2.7.1.207). Catalysed by lactose PTS system EIIA component: lacF (HMPREF0833_10689); lactose PTS system EIICB component: HMPREF0833_10688.
  Lactose 6'-phosphate => D-Galactose 6-phosphate. Lactose 6'-phosphate + H2O <=> beta-D-Glucose + D-Galactose 6-phosphate (R03256, EC 3.2.1.85). Catalysed by 6-phospho-beta-galactosidase: lacG (HMPREF0833_10687).
  D-Galactose 6-phosphate <=> D-Tagatose 6-phosphate (R03240, EC 5.3.1.26). Catalysed by galactose-6-phosphate isomerase: lacB (HMPREF0833_10693), lacA (HMPREF0833_10694).
  Galactan => D-Galactose. Galactan + H2O <=> D-Galactose + Galactan (R01105, EC 3.2.1.23). Catalysed by beta-galactosidase: HMPREF0833_11360; beta-galactosidase: HMPREF0833_11517.
  alpha-D-Galactosyl-(1->3)-1D-myo-inositol <=> D-Galactose + myo-Inositol. alpha-D-Galactosyl-(1->3)-1D-myo-inositol + H2O <=> myo-Inositol + D-Galactose (R01194, EC 3.2.1.22). Catalysed by alpha-galactosidase: HMPREF0833_10744, HMPREF0833_10749.
  Raffinose => Sucrose. Raffinose + H2O <=> D-Galactose + Sucrose (R01103, EC 3.2.1.22). Catalysed by alpha-galactosidase: HMPREF0833_10744, HMPREF0833_10749.
  Sucrose => D-Glucose + D-Fructose. Sucrose + H2O <=> D-Fructose + D-Glucose (R00801, EC 3.2.1.10, 3.2.1.26). Catalysed by oligo-1,6-glucosidase: HMPREF0833_11798; beta-fructofuranosidase: HMPREF0833_10077, HMPREF0833_11119.
  Raffinose => Melibiose. Raffinose + H2O <=> Melibiose + D-Fructose (R02410, EC 3.2.1.26). Catalysed by beta-fructofuranosidase: HMPREF0833_10077, HMPREF0833_11119.
  Melibiose => D-Galactose + D-Glucose. Melibiose + H2O <=> D-Galactose + D-Glucose (R01101, EC 3.2.1.22). Catalysed by alpha-galactosidase: HMPREF0833_10744, HMPREF0833_10749.
  Stachyose => D-Galactose + Raffinose. Stachyose + H2O <=> Raffinose + D-Galactose (R03634, EC 3.2.1.22). Catalysed by alpha-galactosidase: HMPREF0833_10744, HMPREF0833_10749.
  Stachyose => D-Gal alpha 1->6D-Gal alpha 1->6D-Glucose. Stachyose + H2O <=> D-Gal alpha 1->6D-Gal alpha 1->6D-Glucose + D-Fructose (R03635, EC 3.2.1.26). Catalysed by beta-fructofuranosidase: HMPREF0833_10077, HMPREF0833_11119.
  D-Gal alpha 1->6D-Gal alpha 1->6D-Glucose => Melibiose + D-Galactose. D-Gal alpha 1->6D-Gal alpha 1->6D-Glucose + H2O <=> D-Galactose + Melibiose (R05549, EC 3.2.1.22). Catalysed by alpha-galactosidase: HMPREF0833_10744, HMPREF0833_10749.
  D-Glucose 1-phosphate <=> UDP-glucose. UTP + D-Glucose 1-phosphate <=> Diphosphate + UDP-glucose (R00289, EC 2.7.7.9). Catalysed by UTP--glucose-1-phosphate uridylyltransferase: galU (HMPREF0833_11330).
  D-Glucose 1-phosphate <=> alpha-D-Glucose 6-phosphate (R00959, EC 5.4.2.2). Catalysed by phosphoglucomutase: pgcA (HMPREF0833_10457).
  3-beta-D-Galactosyl-sn-glycerol <=> Glycerol + D-Galactose. 3-beta-D-Galactosyl-sn-glycerol + H2O <=> D-Galactose + Glycerol (R01104, EC 3.2.1.22). Catalysed by alpha-galactosidase: HMPREF0833_10744, HMPREF0833_10749.
  Epimelibiose <=> D-Mannose + D-Galactose. Epimelibiose + H2O <=> D-Mannose + D-Galactose (R01329, EC 3.2.1.22). Catalysed by alpha-galactosidase: HMPREF0833_10744, HMPREF0833_10749.
  Melibiitol <=> D-Sorbitol + D-Galactose. Melibiitol + H2O <=> D-Sorbitol + D-Galactose (R02926, EC 3.2.1.22). Catalysed by alpha-galactosidase: HMPREF0833_10744, HMPREF0833_10749.
  N-Acetyl-D-galactosamine => N-Acetyl-D-galactosamine 6-phosphate. N-Acetyl-D-galactosamine + Protein N(pi)-phospho-L-histidine <=> N-Acetyl-D-galactosamine 6-phosphate + Protein histidine (R08366, EC 2.7.1.-). Catalysed by N-acetylgalactosamine PTS system EIIA component: HMPREF0833_11679.
  D-Galactosamine 6-phosphate => D-Tagatose 6-phosphate. D-Galactosamine 6-phosphate + H2O <=> D-Tagatose 6-phosphate + Ammonia (R08365, EC 3.5.99.-). Catalysed by D-galactosamine 6-phosphate deaminase/isomerase: HMPREF0833_11522.
  D-Galactosamine => D-Galactosamine 6-phosphate. D-Galactosamine + Protein N(pi)-phospho-L-histidine <=> D-Galactosamine 6-phosphate + Protein histidine (R08367, EC 2.7.1.-). Catalysed by N-acetylgalactosamine PTS system EIIA component: HMPREF0833_11679.

Modules complete in this genome:
  Galactose degradation, Leloir pathway, galactose => alpha-D-glucose-1P (M00632)
  UDP-Gal biosynthesis, Gal => UDP-Gal (M00554)
